Lipoate biosynthesis in Frigidibacter mobilis cai42

Genome GCF_001620265.1 (Alphaproteobacteria); 2 of 3 orthologous groups present.

- LipA, Lipoate synthase (COG0320; EC 2.8.1.8): AKL17_RS09810 (WP_066812977.1, 319 aa)
- LipB, Lipoate-protein ligase B (COG0321; EC 2.3.1.181): AKL17_RS12625 (WP_066813952.1, 214 aa)
Not found in this genome: LplA (COG0095)
